Selenocompound metabolism - Methanospirillum hungatei
KEGG pathway mhu00450
Organism: Methanospirillum hungatei (Prokaryotes > Archaea > Methanobacteriota > Methanospirillum)
Genes are placed on KEGG's reference pathway by orthology. The organism may not use every step.
Class: Metabolism > Metabolism of other amino acids

Reactions:
  L-Selenocysteine => L-Alanine + Hydrogen selenide. L-Selenocysteine + Reduced acceptor <=> Hydrogen selenide + L-Alanine + Acceptor (R03599, EC 4.4.1.16). Catalysed by cysteine desulfurase / selenocysteine lyase: Mhun_2203, Mhun_2219.
  Selenohomocysteine => L-Selenomethionine. Selenohomocysteine + 5-Methyltetrahydropteroyltri-L-glutamate <=> L-Selenomethionine + Tetrahydropteroyltri-L-glutamate (R09365, EC 2.1.1.14). Catalysed by 5-methyltetrahydropteroyltriglutamate--homocysteine methyltransferase: Mhun_2447.
  L-Selenomethionine => Selenomethionyl-tRNA(Met). ATP + L-Selenomethionine + tRNA(Met) <=> AMP + Diphosphate + Selenomethionyl-tRNA(Met) (R04773, EC 6.1.1.10). Catalysed by methionyl-tRNA synthetase: Mhun_2825.
